AGORA2 Bacillus fordii DSM 16014: Vitamin B2 metabolism
Organism: Bacillus fordii DSM 16014
13 reactions and 17 genes.

reaction | equation | compartment | EC | gene rule | PMID
3,4-Dihydroxy-2-butanone-4-phosphate synthase | D-ribulose 5-phosphate(2-) → 3,4-dihydroxy-2-butanone 4-phosphate + Formate + proton | cytosol | 4.1.99.12 | 1121090.3.4654_6.peg | -
riboflavin synthase | 4-(1-D-Ribitylamino)-5-aminouracil + 3,4-dihydroxy-2-butanone 4-phosphate → 6,7-Dimethyl-8-(1-D-ribityl)lumazine + 2 Water + hydrogenphosphate | cytosol | 2.5.1.9 | 1121090.3.4653_8.peg | -
riboflavin synthase | 2 6,7-Dimethyl-8-(1-D-ribityl)lumazine → 4-(1-D-Ribitylamino)-5-aminouracil + Riboflavin | cytosol | 2.5.1.9 | 1121090.3.4655_10.peg | -
Riboflavin Kinase | ATP + Riboflavin → ADP + FMN + proton | cytosol | 2.7.1.26 | 1121090.3."2045_17_19.peg or 1121090.3.2239_17_19.peg or 1121090.3.3128_17_19.peg or 1121090.3.3151_17_19.peg or 1121090.3.4231_17_19".peg | -
FMN Adenylyltransferase | ATP + FMN + proton → Flavin adenine dinucleotide oxidized + Diphosphate | cytosol | 2.7.7.2 | 1121090.3."2045_17_19.peg or 1121090.3.2239_17_19.peg or 1121090.3.3128_17_19.peg or 1121090.3.3151_17_19.peg or 1121090.3.4231_17_19".peg | -
FMN reductase | FMN + proton + Nicotinamide adenine dinucleotide - reduced → Reduced FMN + Nicotinamide adenine dinucleotide | cytosol | 1.5.1.29 | g.29556.CDS.2729 | -
Ferroxidase | 4 Fe2+ + 4 proton + O2 → 4 Fe3+ + 2 Water | cytosol | 1.16.3.1 | g.29556.CDS.2684 | -
GTP cyclohydrolase II | GTP + 3 Water → 2,5-Diamino-6-hydroxy-4-(5-phosphoribosylamino)-pyrimidine + Formate + 2 proton + Diphosphate | cytosol | 3.5.4.25 | 1121090.3.4654_6.peg | -
diaminohydroxyphosphoribosylaminopyrimidine deaminase | 2,5-Diamino-6-hydroxy-4-(5-phosphoribosylamino)-pyrimidine + Water + proton → 5-Amino-6-(5-phosphoribosylamino)uracil + Ammonium | cytosol | 3.5.4.26 | (g.29556.CDS.4716 and g.29556.CDS.4716) or g.29556.CDS.2542 | -
5-amino-6-(5-phosphoribosylamino)uracil reductase | 5-Amino-6-(5-phosphoribosylamino)uracil + proton + Nicotinamide adenine dinucleotide phosphate - reduced → 5-Amino-6-(5-phosphoribitylamino)uracil + Nicotinamide adenine dinucleotide phosphate | cytosol | 1.1.1.193 | 1121090.3.4656_2_5.peg | -
GTP cyclohydrolase II (25drapp) | GTP + 3 Water → 2,5-Diamino-6-(ribosylamino)-4-(3H)-pyrimidinone 5-phosphate + Formate + 2 proton + Diphosphate | cytosol | 3.5.4.25 | 1121090.3.peg.4654 | -
diaminohydroxyphosphoribosylaminopryrimidine deaminase (25drapp) | 2,5-Diamino-6-(ribosylamino)-4-(3H)-pyrimidinone 5-phosphate + Water + proton → 5-Amino-6-(5-phosphoribosylamino)uracil + Ammonium | cytosol | 3.5.4.26 | 1121090.3.4656_2_5.peg | -
GTP diphosphokinase | ATP + GTP → AMP + Guanosine 3-diphosphate 5-triphosphate + proton | cytosol | 2.7.6.5 | g.29556.CDS.3080 or (g.29556.CDS.3019 or g.29556.CDS.4738) | -